S-adenosyl-L-methionine biosynthesis in Mycolicibacterium hodleri

Class: Amino-acid biosynthesis. Proteins placed by automatic annotation (unreviewed entries).

Sub-pathway: S-adenosyl-L-methionine from L-methionine
Step 1 of 1: methionine adenosyltransferase (EC 2.5.1.6). Genes: metK (EAH80_23455, A0A502E3V3), metK (D8S82_20500, A0A544VXC6)
  L-methionine + ATP + H2O = S-adenosyl-L-methionine + phosphate + diphosphate [RHEA:21080]
